Anaplerotic Reactions in Gemmobacter nectariphilus DSM 15620
Subsystem of EMBL GEMs Gemmobacter nectariphilus DSM 15620, a genome-scale metabolic model of Gemmobacter nectariphilus DSM 15620. It holds 4 reactions and 6 genes.
The model file names no subsystems; reactions are grouped by the subsystem or pathway that their identifiers have in BiGG, VMH, KEGG or MetaCyc, so a group may be only a fragment of its pathway.

1. Malic enzyme (NADP), EC 1.1.1.40
   L-Malate + NADP+ → CO2 + NADPH + Pyruvate  (cytosol)
   Genes: WP_028029575.1 or WP_028031522.1

2. Inorganic diphosphatase, EC 3.6.1.1
   H2O + Diphosphate → H+ + 2 Phosphate  (cytosol)
   Genes: WP_028028516.1 or WP_028029147.1 or WP_028030429.1

3. Inorganic triphosphatase, EC 3.6.1.25
   H2O + Inorganic triphosphate → H+ + Phosphate + Diphosphate  (cytosol)
   Genes: WP_028028516.1 or WP_028030429.1

4. Phosphoenolpyruvate carboxykinase, EC 4.1.1.49
   ATP + Oxaloacetate → ADP + CO2 + Phosphoenolpyruvate  (cytosol)
   Genes: WP_028030049.1